Hyaluronan biosynthesis in Regulus satrapa

Class: Glycan biosynthesis. Proteins placed by automatic annotation (unreviewed entries).

Member: hyaluronan synthase (EC 2.4.1.212). Genes: Has2 (REGSAT_R10299, A0A7K4XW97)
  N-acetyl-beta-D-glucosaminyl-(1->4)-[hyaluronan](n) + UDP-alpha-D-glucuronate = [hyaluronan](n+1) + UDP + H(+) [RHEA:12528]
  [hyaluronan](n) + UDP-N-acetyl-alpha-D-glucosamine = N-acetyl-beta-D-glucosaminyl-(1->4)-[hyaluronan](n) + UDP + H(+) [RHEA:20465]
